L-isoleucine biosynthesis in Thiobacillus denitrificans ATCC 25259

Class: Amino-acid biosynthesis. Proteins placed by automatic annotation (unreviewed entries).

Sub-pathway: 2-oxobutanoate from L-threonine
Step 1 of 1: threonine ammonia-lyase (EC 4.3.1.19). Genes: ilvA (Tbd_2363, Q3SGD4)
  L-threonine = 2-oxobutanoate + NH4(+) [RHEA:22108]

Sub-pathway: L-isoleucine from 2-oxobutanoate
Step 1 of 4: acetolactate synthase (EC 2.2.1.6). Genes: Tbd_1991 (Q3SHE2), Tbd_1990 (Q3SHE3)
  2 pyruvate + H(+) = (2S)-2-acetolactate + CO2 [RHEA:25249]
Step 3 of 4: dihydroxy-acid dehydratase (EC 4.2.1.9). Genes: ilvD (Tbd_2730, Q3SFC9)
  (2R)-2,3-dihydroxy-3-methylbutanoate = 3-methyl-2-oxobutanoate + H2O [RHEA:24809]
  (2R,3R)-2,3-dihydroxy-3-methylpentanoate = (S)-3-methyl-2-oxopentanoate + H2O [RHEA:27694]
Step 4 of 4: branched-chain-amino-acid transaminase (EC 2.6.1.42). Genes: ilvE (Tbd_2134, Q3SH06)
  L-isoleucine + 2-oxoglutarate = (S)-3-methyl-2-oxopentanoate + L-glutamate [RHEA:24801]
  L-valine + 2-oxoglutarate = 3-methyl-2-oxobutanoate + L-glutamate [RHEA:24813]
  L-leucine + 2-oxoglutarate = 4-methyl-2-oxopentanoate + L-glutamate [RHEA:18321]
